Organism: Bifidobacterium breve 689b
Source: Bifidobacterium_breve_689b_PGDB PathoLogic 1.0 (computationally predicted pathway/genome database)

Steps:
1. L-glutamate + ATP => γ-L-glutamyl 5-phosphate + ADP (EC 2.7.2.11)
   enzyme: Glutamate 5-kinase, encoded by proB (KFKCNJGC_01800)
2. γ-L-glutamyl 5-phosphate + NADPH + H+ => L-glutamate-5-semialdehyde + phosphate + NADP+ (EC 1.2.1.41)
   enzyme: Gamma-glutamyl phosphate reductase, encoded by proA (KFKCNJGC_00743)
3. L-glutamate-5-semialdehyde <=> H+ + H2O + (S)-1-pyrroline-5-carboxylate (spontaneous)
4. (S)-1-pyrroline-5-carboxylate + NAD(P)H + 2 H+ => L-proline + NAD(P)+ (EC 1.5.1.2)
   enzyme: Pyrroline-5-carboxylate reductase, encoded by proC (KFKCNJGC_00864)

Genes (3): proB, proA, proC

The pathway described above is: L-proline biosynthesis I (from L-glutamate)

Identifier: PROSYN-PWY
Pathway class: L-proline Biosynthesis
Linked pathways: L-glutamate -> L-glutamate Biosynthesis
Evidence: computational
